Organism: Snodgrassella communis. Proteins placed by automatic annotation (unreviewed entries).

Member: aconitate hydratase (EC 4.2.1.3); 2-methylisocitrate dehydratase (EC 4.2.1.99). Genes: SALWKB29_1881 (A0A836MND7)
  citrate = D-threo-isocitrate [RHEA:10336]
  (2S,3R)-3-hydroxybutane-1,2,3-tricarboxylate = 2-methyl-cis-aconitate + H2O [RHEA:17941]

Pathway: propanoate degradation (organic acid metabolism) in Snodgrassella communis.
